Organism: Brassica napus
Source: PlantRegMap
Method: promoter motif matches that lie in conserved elements or pass the FunTFBS conservation filter

Targets with a functional binding site (FunTFBS) (23):
BnaCnng27630D, BnaC02g30780D, BnaC05g20590D, BnaA07g21350D, BnaC02g33570D, BnaA09g38580D, BnaA01g35520D, BnaC03g20710D, BnaC01g03550D, BnaC09g36400D, BnaC01g02870D, BnaC09g40330D, BnaA08g18710D, BnaA01g30320D, BnaA04g28690D, BnaA02g26590D, BnaCnng72740D, BnaA04g26130D, BnaA07g35940D, BNAC04G26560D, BnaA05g08220D, BnaA07g34700D, BnaA03g28870D

Regulon: BnaA07g08840D targets
